Pathway: RNA polymerase - Pseudalkalibacillus nanhaiensis
KEGG pathway pnh03020
Organism: Pseudalkalibacillus nanhaiensis (Prokaryotes > Bacteria > Bacilli > Pseudalkalibacillus)
Genes are placed on KEGG's reference pathway by orthology. The organism may not use every step.
Only part of this genome's gene assignments is listed here.
Class: Genetic Information Processing > Transcription

Genes
rpoB (V1497_00725): DNA-directed RNA polymerase subunit beta [K03043; EC 2.7.7.6]
rpoC (V1497_00730): DNA-directed RNA polymerase subunit beta' [K03046; EC 2.7.7.6]
rpoE (V1497_17830): DNA-directed RNA polymerase subunit delta [K03048]
rpoZ (V1497_08000): DNA-directed RNA polymerase subunit omega [K03060; EC 2.7.7.6]
